Tetrapisispora_blattae (Yeast-Species-GEMs, models): Biosynthesis of secondary metabolites (part 1 of 4)
Organism: Henningerozyma blattae
579 reactions and 275 genes.

- 1-(5-phospho-D-ribosyl)-5-[(5-phospho-D-ribosylamino)methylideneamino]imidazole-4-carboxamide -> 5-[(5-phospho-1-deoxy-D-ribulos-1-ylamino)methylideneamino]-1-(5-phospho-D-ribosyl)imidazole-4-carboxamide in the cytoplasm. 1-(5-phosphoribosyl)-5-[(5-phosphoribosylamino)methylideneamino)imidazole-4-carboxamide isomerase (EC 5.3.1.16), encoded by HIS6 [I2H9U7_TETBL].
- 2-dehydropantoate + H+ + NADPH -> (R)-pantoate + NADP(+) in the cytoplasm. 2-dehydropantoate 2-reductase (EC 1.1.1.169), encoded by PAN5 [I2H1R6_TETBL].
- (R)-pantoate + ATP + beta-alanine -> (R)-pantothenate + AMP + diphosphate + H+ in the cytoplasm. pantothenate synthase (EC 6.3.2.1), encoded by PAN6 [YIL145C].
- acetaldehyde + H2O + NADP(+) -> acetate + 2 H+ + NADPH in the cytoplasm. aldehyde dehydrogenase (acetaldehyde, NADP) (EC 1.2.1.4), encoded by ALD6 [YPL061W].
- acetate + ATP + CoA -> acetyl-CoA + AMP + diphosphate in the cytoplasm. acetyl-CoA synthetase (EC 6.2.1.1), encoded by ACS1 [I2H7P1_TETBL] or ACS2 [YLR153C].
- 3-methyl-2-oxobutanoate + acetyl-CoA + H2O -> 2-isopropylmalate + CoA + H+ in the cytoplasm. 2-isopropylmalate synthase (EC 2.3.3.13), encoded by LEU4 [I2GXX6_TETBL] or LEU9 [YOR108W].
- 2-isopropylmaleic acid + H2O <-> 2-isopropylmalate in the cytoplasm. 2-isopropylmalate hydratase (EC 4.2.1.33), encoded by LEU1 [I2GX39_TETBL].
- 2 acetyl-CoA <-> acetoacetyl-CoA + CoA in the cytoplasm. acetyl-CoA C-acetyltransferase (EC 2.3.1.9), encoded by ERG10 [I2GV12_TETBL].
- acetoacetyl-CoA + acetyl-CoA + H2O -> 3-hydroxy-3-methylglutaryl-CoA + CoA + H+ in the cytoplasm. hydroxymethylglutaryl CoA synthase (EC 2.3.3.10), encoded by ERG13 [I2H7E2_TETBL].
- 3-hydroxy-3-methylglutaryl-CoA + 2 H+ + 2 NADPH -> (R)-mevalonate + CoA + 2 NADP(+) in the cytoplasm. hydroxymethylglutaryl CoA reductase (EC 1.1.1.34), encoded by HMG2 [YLR450W] or HMG1 [I2H574_TETBL].
- (R)-mevalonate + ATP -> (R)-5-phosphomevalonic acid + ADP + H+ in the cytoplasm. mevalonate kinase (atp) (EC 2.7.1.36), encoded by ERG12 [I2H2M4_TETBL].
- (R)-5-phosphomevalonic acid + ATP -> (R)-5-diphosphomevalonic acid + ADP in the cytoplasm. phosphomevalonate kinase (EC 2.7.4.2), encoded by ERG8 [I2GYI4_TETBL].
- (R)-5-diphosphomevalonic acid + ATP -> ADP + CO2 + isopentenyl diphosphate + phosphate in the cytoplasm. mevalonate pyrophoshate decarboxylase (EC 4.1.1.33), encoded by MVD1 [I2H6F6_TETBL].
- isopentenyl diphosphate + prenyl diphosphate(3-) -> diphosphate + geranyl diphosphate in the cytoplasm. dimethylallyltranstransferase (EC 2.5.1.1, 2.5.1.10), encoded by ERG20 [I2H1X4_TETBL].
- geranyl diphosphate + isopentenyl diphosphate -> farnesyl diphosphate + diphosphate in the cytoplasm. geranyltranstransferase (EC 2.5.1.1, 2.5.1.10), encoded by ERG20 [I2H1X4_TETBL].
- farnesyl diphosphate + isopentenyl diphosphate -> geranylgeranyl diphosphate + diphosphate in the cytoplasm. farnesyltranstransferase (EC 2.5.1.-, 2.5.1.1, 2.5.1.10, 2.5.1.29), encoded by BTS1 [I2GUQ9_TETBL].
- 2 farnesyl diphosphate + H+ + NADPH -> 2 diphosphate + NADP(+) + squalene in the cytoplasm. squalene synthase (EC 2.5.1.21), encoded by ERG9 [I2H381_TETBL].
- H2O + indol-3-ylacetaldehyde + NADP(+) -> 2 H+ + indole-3-acetate + NADPH in the cytoplasm. aldehyde dehydrogenase (indole-3-acetaldehyde, NADP) (EC 1.2.1.4), encoded by ALD6 [YPL061W].
- D-glucose 6-phosphate + NADP(+) -> 6-O-phosphono-D-glucono-1,5-lactone + H+ + NADPH in the cytoplasm. glucose 6-phosphate dehydrogenase (EC 1.1.1.49), encoded by ZWF1 [I2H6G2_TETBL].
- 6-O-phosphono-D-glucono-1,5-lactone + H2O -> 6-phospho-D-gluconate + H+ in the cytoplasm. 6-phosphogluconolactonase (EC 3.1.1.31), encoded by SOL4 [I2H249_TETBL] or SOL3 [YHR163W].
- 6-phospho-D-gluconate + NADP(+) -> CO2 + D-ribulose 5-phosphate + NADPH in the cytoplasm. phosphogluconate dehydrogenase (EC 1.1.1.44), encoded by GND2 [I2H258_TETBL] or GND1 [YHR183W].
- D-ribulose 5-phosphate -> 2-hydroxy-3-oxobutyl phosphate + formate + H+ in the cytoplasm. 3,4-dihydroxy-2-butanone-4-phosphate synthase (EC 4.1.99.12), encoded by RIB3 [I2GZT4_TETBL].
- 2-hydroxy-3-oxobutyl phosphate + 5-amino-6-(D-ribitylamino)uracil -> 6,7-dimethyl-8-(1-D-ribityl)lumazine + 2 H2O + phosphate in the cytoplasm. riboflavin synthase (EC 2.5.1.78), encoded by RIB4 [I2H8L5_TETBL].
- 2 6,7-dimethyl-8-(1-D-ribityl)lumazine -> 5-amino-6-(D-ribitylamino)uracil + riboflavin in the cytoplasm. riboflavin synthase (EC 2.5.1.9), encoded by RIB5 [I2H3K1_TETBL].
- ATP + riboflavin -> ADP + FMN + H+ in the cytoplasm. riboflavin kinase (EC 2.7.1.26), encoded by FMN1 [I2H7I7_TETBL].
- ATP + FMN + H+ -> diphosphate + FAD in the cytoplasm. FMN adenylyltransferase (EC 2.7.7.2), encoded by FAD1 [I2H4M0_TETBL].
- D-ribulose 5-phosphate <-> ribose-5-phosphate in the cytoplasm. ribose-5-phosphate isomerase (EC 5.3.1.6), encoded by RKI1 [I2GXY8_TETBL].
- alpha-D-ribose 1-phosphate(2-) <-> ribose-5-phosphate in the cytoplasm. phosphopentomutase (EC 5.4.2.2, 5.4.2.7), encoded by PGM1 [I2H014_TETBL] or PGM2 [YMR105C] or PRM15 [I2GYG4_TETBL].
- ATP + ribose-5-phosphate -> AMP + H+ + PRPP in the cytoplasm. phosphoribosylpyrophosphate synthetase (EC 2.7.6.1), encoded by (PRS1 [I2H9B4_TETBL] and PRS2 [YER099C]) or (PRS1 [I2H9B4_TETBL] and PRS3 [I2H8V7_TETBL]) or (PRS1 [I2H9B4_TETBL] and PRS4 [I2H2G6_TETBL]) or (PRS2 [YER099C] and PRS5 [I2H5H5_TETBL]) or (PRS4 [I2H2G6_TETBL] and PRS5 [I2H5H5_TETBL]).
- anthranilate + PRPP -> diphosphate + N-(5-phospho-beta-D-ribosyl)anthranilate in the cytoplasm. anthranilate phosphoribosyltransferase (EC 2.4.2.18), encoded by TRP4 [I2GWE8_TETBL].
- N-(5-phospho-beta-D-ribosyl)anthranilate -> 1-(2-carboxyphenylamino)-1-deoxy-D-ribulose 5-phosphate in the cytoplasm. phosphoribosylanthranilate isomerase (EC 5.3.1.24), encoded by TRP1 [I2GUM0_TETBL].
- 1-(2-carboxyphenylamino)-1-deoxy-D-ribulose 5-phosphate + H+ -> 1-C-(indol-3-yl)glycerol 3-phosphate + CO2 + H2O in the cytoplasm. indole-3-glycerol-phosphate synthase (EC 4.1.1.48, 4.1.3.27), encoded by TRP3 [I2H3A8_TETBL].
- 1-C-(indol-3-yl)glycerol 3-phosphate + L-serine -> glyceraldehyde 3-phosphate + H2O + L-tryptophan in the cytoplasm. tryptophan synthase (indoleglycerol phosphate) (EC 4.2.1.20), encoded by TRP5 [I2GX34_TETBL].
- D-fructose 1,6-bisphosphate <-> dihydroxyacetone phosphate + glyceraldehyde 3-phosphate in the cytoplasm. fructose-bisphosphate aldolase (EC 4.1.2.13), encoded by FBA1 [I2H850_TETBL].
- D-fructose 1-phosphate <-> D-glyceraldehyde + dihydroxyacetone phosphate in the cytoplasm. D-fructose 1-phosphate D-glyceraldehyde-3-phosphate-lyase (EC 4.1.2.13), encoded by FBA1 [I2H850_TETBL].
- dihydroxyacetone phosphate + H+ + NADH -> glycerol 3-phosphate + NAD in the cytoplasm. glycerol-3-phosphate dehydrogenase (NAD) (EC 1.1.1.8), encoded by GPD1 [YDL022W] or GPD2 [I2H5H2_TETBL].
- sedoheptulose 1,7-bisphosphate <-> D-erythrose 4-phosphate + dihydroxyacetone phosphate in the cytoplasm. sedoheptulose 1,7-bisphosphate D-glyceraldehyde-3-phosphate-lyase (EC 4.1.2.13), encoded by FBA1 [I2H850_TETBL].
- D-erythrose 4-phosphate + H2O + phosphoenolpyruvate -> 7-phospho-2-dehydro-3-deoxy-D-arabino-heptonic acid + phosphate in the cytoplasm. 3-deoxy-D-arabino-heptulosonate 7-phosphate synthetase (EC 2.5.1.54), encoded by ARO4 [I2GV31_TETBL] or ARO3 [I2H4K9_TETBL].
- 7-phospho-2-dehydro-3-deoxy-D-arabino-heptonic acid -> 3-dehydroquinate + phosphate in the cytoplasm. 3-dehydroquinate synthase (EC 1.1.1.25, 2.5.1.19, 2.7.1.71, 4.2.1.10, 4.2.3.4), encoded by ARO1 [I2H3E8_TETBL].
- 3-dehydroquinate -> 3-dehydroshikimate + H2O in the cytoplasm. 3-dehydroquinate dehydratase (EC 1.1.1.25, 2.5.1.19, 2.7.1.71, 4.2.1.10, 4.2.3.4), encoded by ARO1 [I2H3E8_TETBL].
- 3-dehydroshikimate + H+ + NADPH -> NADP(+) + shikimate in the cytoplasm. shikimate dehydrogenase (EC 1.1.1.25, 2.5.1.19, 2.7.1.71, 4.2.1.10, 4.2.3.4), encoded by ARO1 [I2H3E8_TETBL].
- isocitrate + NADP(+) <-> 2-oxoglutarate + CO2 + NADPH in the cytoplasm. isocitrate dehydrogenase (NADP) (EC 1.1.1.42), encoded by IDP2 [YLR174W].
- 2-oxoadipic acid + L-glutamate <-> 2-oxoglutarate + L-2-aminoadipate in the cytoplasm. 2-aminoadipate transaminase (EC 2.6.1.39, 2.6.1.57, 2.6.1.7), encoded by YER152C [I2GZS2_TETBL].
- 2-oxoglutarate + L-aspartate <-> L-glutamate + oxaloacetate in the cytoplasm. aspartate transaminase (EC 2.6.1.1), encoded by AAT2 [I2H048_TETBL] or AAT1 [I2H8S6_TETBL].
- ATP + L-glutamate + tRNA(Glu) -> AMP + diphosphate + Glu-tRNA(Glu) in the cytoplasm. glutamyl-tRNA synthetase (EC 6.1.1.17), encoded by GUS1 [I2H3Y0_TETBL].
- 2-oxoglutarate + L-isoleucine <-> (S)-3-methyl-2-oxopentanoate + L-glutamate in the cytoplasm. isoleucine transaminase (EC 2.6.1.42), encoded by BAT2 [YJR148W].
- (S)-3-methyl-2-oxopentanoate + H+ -> 2-methylbutanal + CO2 in the cytoplasm. 3-methyl-2-oxopentanoate decarboxylase (EC 4.1.1.-, 4.1.1.1, 4.1.1.43, 4.1.1.74), encoded by THI3 [I2H4Q9_TETBL] or PDC6 [YGR087C] or PDC1 [YLR044C] or PDC5 [YLR134W].
- 2-methylbutanal + H+ + NADH -> 2-methylbutanol + NAD in the cytoplasm. aldehyde dehydrogenase (2-methylbutanol, NAD) (EC 1.1.1.-, 1.1.1.1, 1.1.1.284), encoded by ADH5 [YBR145W] or SFA1 [I2H3Z8_TETBL] or ADH1 [YOL086C].
- 2-methylbutanal + H+ + NADPH -> 2-methylbutanol + NADP(+) in the cytoplasm. aldehyde dehydrogenase (2-methylbutanol, NADP) (EC 1.1.1.-, 1.1.1.2), encoded by ADH7 [I2GWF4_TETBL] or YPR1 [YDR368W] or ADH6 [YMR318C].
- NADP(+) + prephenate -> 3-(4-hydroxyphenyl)pyruvate + CO2 + NADPH in the cytoplasm. prephenate dehydrogenase (NADP) (EC 1.3.1.13), encoded by TYR1 [I2H504_TETBL].
- 3-(4-hydroxyphenyl)pyruvate + L-alanine <-> L-tyrosine + pyruvate in the cytoplasm. tyrosine transaminase (EC 2.6.1.57, 2.6.1.7), encoded by ARO9 [I2GXU0_TETBL].
- H+ + pyruvate -> acetaldehyde + CO2 in the cytoplasm. pyruvate decarboxylase (EC 4.1.1.-, 4.1.1.1, 4.1.1.43, 4.1.1.74), encoded by PDC6 [YGR087C] or PDC1 [YLR044C] or PDC5 [YLR134W].
- 2 acetaldehyde -> (R)-acetoin in the cytoplasm. acetaldehyde condensation (EC 4.1.1.-, 4.1.1.1, 4.1.1.43, 4.1.1.74), encoded by PDC6 [YGR087C] or PDC1 [YLR044C] or PDC5 [YLR134W].
- acetaldehyde + H+ + pyruvate -> (R)-acetoin + CO2 in the cytoplasm. pyruvate decarboxylase (acetoin-forming) (EC 4.1.1.-, 4.1.1.1, 4.1.1.43, 4.1.1.74), encoded by PDC6 [YGR087C] or PDC1 [YLR044C] or PDC5 [YLR134W].
- acetaldehyde + H+ + NADH -> ethanol + NAD in the cytoplasm. alcohol dehydrogenase, (acetaldehyde to ethanol) (EC 1.1.1.1), encoded by ADH5 [YBR145W] or ADH1 [YOL086C].
- ethanol + NAD -> acetaldehyde + H+ + NADH in the cytoplasm. alcohol dehydrogenase (ethanol to acetaldehyde) (EC 1.1.1.1), encoded by ADH2 [YMR303C].
- acetaldehyde + H2O + NAD -> acetate + H+ + NADH in the cytoplasm. acetaldehyde dehydrogenase (EC 1.2.1.3), encoded by HFD1 [I2H8M2_TETBL] or ALD2 [YMR170C] or ALD5 [I2H5S2_TETBL] or ALD4 [YOR374W].
- L-phenylalanine + pyruvate <-> keto-phenylpyruvate + L-alanine in the cytoplasm. phenylalanine transaminase (EC 2.6.1.57, 2.6.1.7), encoded by ARO9 [I2GXU0_TETBL].
- keto-phenylpyruvate + L-tryptophan -> indole-3-pyruvate + L-phenylalanine in the cytoplasm. tryptophan transaminase (EC 2.6.1.57, 2.6.1.7), encoded by ARO9 [I2GXU0_TETBL].
- H+ + indole-3-pyruvate -> CO2 + indol-3-ylacetaldehyde in the cytoplasm. indole-3-pyruvate decarboxylase (EC 4.1.1.-, 4.1.1.1, 4.1.1.43, 4.1.1.74), encoded by PDC6 [YGR087C] or PDC1 [YLR044C] or PDC5 [YLR134W].
- H+ + indol-3-ylacetaldehyde + NADH -> NAD + tryptophol in the cytoplasm. aldehyde dehydrogenase (tryptophol, NAD) (EC 1.1.1.-, 1.1.1.1, 1.1.1.284), encoded by ADH5 [YBR145W] or SFA1 [I2H3Z8_TETBL] or ADH1 [YOL086C].
- glyoxylate + L-alanine -> L-glycine + pyruvate in the cytoplasm. alanine glyoxylate aminotransferase (EC 2.6.1.44), encoded by AGX1 [I2H7C6_TETBL].
- L-serine + THF <-> 5,10-methylenetetrahydrofolate + H2O + L-glycine in the cytoplasm. glycine hydroxymethyltransferase (EC 2.1.2.1), encoded by SHM2 [YLR058C].
- 5-phosphoribosylamine + ATP + L-glycine -> 5-phospho-ribosyl-glycineamide + ADP + H+ + phosphate in the cytoplasm. phosphoribosylglycinamidine synthetase (EC 6.3.3.1, 6.3.4.13), encoded by ADE5,7 [I2H3Y7_TETBL].
- 10-formyl-THF + 5-phospho-ribosyl-glycineamide -> 5'-phosphoribosyl-N-formylglycineamide + H+ + THF in the cytoplasm. glycinamide ribotide transformylase (EC 2.1.2.2), encoded by ADE8 [I2H2T0_TETBL].
- 5'-phosphoribosyl-N-formylglycineamide + ATP + H2O + L-glutamine -> 5'-phosphoribosyl-N-formylglycineamidine + ADP + H+ + L-glutamate + phosphate in the cytoplasm. 5'-phosphoribosylformyl glycinamidine synthetase (EC 6.3.5.3), encoded by ADE6 [I2GWW2_TETBL].
- 5'-phosphoribosyl-N-formylglycineamidine + ATP -> 5'-phosphoribosyl-5-aminoimidazole + ADP + 2 H+ + phosphate in the cytoplasm. phopshoribosylaminoimidazole synthetase (EC 6.3.3.1, 6.3.4.13), encoded by ADE5,7 [I2H3Y7_TETBL].
- 5'-phosphoribosyl-5-aminoimidazole + ATP + CO2 + H2O -> ADP + H+ + phosphate + phosphoribosyl-carboxy-aminoimidazole in the cytoplasm. phosphoribosylaminoimidazole-carboxylase (EC 4.1.1.21), encoded by ADE2 [I2GVB5_TETBL].
- ATP + L-aspartate + phosphoribosyl-carboxy-aminoimidazole -> 5'-phosphoribosyl-4-(N-succinocarboxamide)-5-aminoimidazole + ADP + H+ + phosphate in the cytoplasm. phosphoribosyl amino imidazolesuccinocarbozamide synthetase (EC 6.3.2.6), encoded by ADE1 [I2H6M6_TETBL].
- 5'-phosphoribosyl-4-(N-succinocarboxamide)-5-aminoimidazole -> AICAR + fumarate in the cytoplasm. adenylosuccinate lyase (AICAR) (EC 4.3.2.2), encoded by ADE13 [I2GWW9_TETBL].
- 10-formyl-THF + AICAR <-> phosphoribosyl-formamido-carboxamide + THF in the cytoplasm. phosphoribosylaminoimidazolecarboxamide formyltransferase (EC 2.1.2.3, 3.5.4.10), encoded by ADE16 [YLR028C] or ADE17 [I2H046_TETBL].
- phosphoribosyl-formamido-carboxamide <-> H2O + IMP in the cytoplasm. inosine monophosphate cyclohydrolase (EC 2.1.2.3, 3.5.4.10), encoded by ADE16 [YLR028C] or ADE17 [I2H046_TETBL].
- H2O + IMP + NAD -> H+ + NADH + xanthosine-5-phosphate in the cytoplasm. IMP dehydrogenase (EC 1.1.1.205), encoded by IMD2 [YHR216W] or IMD3 [YLR432W] or IMD4 [I2H559_TETBL].
- adenylo-succinate <-> AMP + fumarate in the cytoplasm. adenylosuccinate lyase (EC 4.3.2.2), encoded by ADE13 [I2GWW9_TETBL].
- (N(omega)-L-arginino)succinic acid <-> fumarate + L-arginine in the cytoplasm. argininosuccinate lyase (EC 4.3.2.1), encoded by ARG4 [YHR018C].
- fumarate + H2O <-> (S)-malate in the cytoplasm. fumarase, cytoplasmic (EC 4.2.1.2), encoded by FUM1 [I2GWK1_TETBL].
- (S)-malate + NAD <-> H+ + NADH + oxaloacetate in the cytoplasm. malate dehydrogenase, cytoplasmic (EC 1.1.1.37), encoded by MDH2 [I2GWR7_TETBL].
- ATP + oxaloacetate -> ADP + CO2 + phosphoenolpyruvate in the cytoplasm. phosphoenolpyruvate carboxykinase (EC 4.1.1.49), encoded by PCK1 [I2H4C5_TETBL].
- 3-phosphoshikimic acid + phosphoenolpyruvate -> 5-O-(1-carboxyvinyl)-3-phosphoshikimic acid + phosphate in the cytoplasm. 3-phosphoshikimate 1-carboxyvinyltransferase (EC 1.1.1.25, 2.5.1.19, 2.7.1.71, 4.2.1.10, 4.2.3.4), encoded by ARO1 [I2H3E8_TETBL].
- 5-O-(1-carboxyvinyl)-3-phosphoshikimic acid -> chorismate + phosphate in the cytoplasm. chorismate synthase (EC 4.2.3.5), encoded by ARO2 [I2GZH6_TETBL].
- chorismate + L-glutamine -> anthranilate + H+ + L-glutamate + pyruvate in the cytoplasm. anthranilate synthase (EC 4.1.3.27), encoded by TRP2 [I2GWQ4_TETBL] and TRP3 [I2H3A8_TETBL].
- 2-oxoglutarate + L-leucine <-> 4-methyl-2-oxopentanoate + L-glutamate in the cytoplasm. leucine transaminase (EC 2.6.1.42), encoded by BAT2 [YJR148W].
- 4-methyl-2-oxopentanoate + H+ -> 3-methylbutanal + CO2 in the cytoplasm. 4-methyl-2-oxopentanoate decarboxylase (EC 4.1.1.-), encoded by THI3 [I2H4Q9_TETBL].
- 3-methylbutanal + H+ + NADH -> isoamylol + NAD in the cytoplasm. aldehyde dehydrogenase (isoamyl alcohol, NAD) (EC 1.1.1.-, 1.1.1.1, 1.1.1.284), encoded by ADH5 [YBR145W] or SFA1 [I2H3Z8_TETBL] or ADH1 [YOL086C].
- 3-methylbutanal + H+ + NADPH -> isoamylol + NADP(+) in the cytoplasm. aldehyde dehydrogenase (isoamyl alcohol, NADP) (EC 1.1.1.2), encoded by ADH7 [I2GWF4_TETBL] or ADH6 [YMR318C].
- H+ + L-allysine + L-glutamate + NADPH -> H2O + L-saccharopine + NADP(+) in the cytoplasm. saccharopine dehydrogenase (NADP, L-glutamate forming) (EC 1.5.1.10), encoded by LYS9 [I2H5B1_TETBL].
- H2O + L-saccharopine + NAD -> 2-oxoglutarate + H+ + L-lysine + NADH in the cytoplasm. saccharopine dehydrogenase (NAD, L-lysine forming) (EC 1.5.1.7), encoded by LYS1 [I2H0L3_TETBL].
- 2-oxoglutarate + H+ + L-glutamine + NADH -> 2 L-glutamate + NAD in the cytoplasm. glutamate synthase (NADH2) (EC 1.4.1.14), encoded by GLT1 [I2GX46_TETBL].
- 2-oxoglutarate + L-valine <-> 3-methyl-2-oxobutanoate + L-glutamate in the cytoplasm. valine transaminase (EC 2.6.1.42), encoded by BAT2 [YJR148W].
- 3-methyl-2-oxobutanoate + H+ -> CO2 + isobutyraldehyde in the cytoplasm. 3-methyl-2-oxobutanoate decarboxylase (EC 4.1.1.-, 4.1.1.1, 4.1.1.43, 4.1.1.74), encoded by PDC6 [YGR087C] or PDC1 [YLR044C] or PDC5 [YLR134W].
- H+ + isobutyraldehyde + NADH -> isobutanol + NAD in the cytoplasm. aldehyde dehydrogenase (isobutyl alcohol, NAD) (EC 1.1.1.-, 1.1.1.1, 1.1.1.284), encoded by ADH5 [YBR145W] or SFA1 [I2H3Z8_TETBL] or ADH1 [YOL086C].
- H+ + isobutyraldehyde + NADPH -> isobutanol + NADP(+) in the cytoplasm. aldehyde dehydrogenase (isobutyl alcohol, NADP) (EC 1.1.1.2), encoded by ADH7 [I2GWF4_TETBL] or ADH6 [YMR318C].
- 2-oxoglutarate + erythro-4-hydroxy-L-glutamic acid -> 4-hydroxy-2-oxoglutarate + L-glutamate in the cytoplasm. L-erythro-4-hydroxyglutamate:2-oxoglutarate aminotransferase (EC 2.6.1.1), encoded by AAT2 [I2H048_TETBL].
- 2-oxoglutarate + ornithine -> L-glutamate + L-glutamic 5-semialdehyde in the cytoplasm. ornithine transaminase (EC 2.6.1.13), encoded by CAR2 [I2H705_TETBL].
- chorismate -> prephenate in the cytoplasm. chorismate mutase (EC 5.4.99.5), encoded by ARO7 [I2GY83_TETBL].
- H+ + prephenate -> CO2 + H2O + keto-phenylpyruvate in the cytoplasm. prephenate dehydratase (EC 4.2.1.51), encoded by PHA2 [I2GWS9_TETBL].
- 2-phospho-D-glyceric acid <-> H2O + phosphoenolpyruvate in the cytoplasm. enolase (EC 4.2.1.11), encoded by ERR2 [I2H4A9_TETBL] or ENO1 [YGR254W] or ENO2 [YHR174W] or ERR3 [YMR323W] or ERR1 [YOR393W].
- ADP + H+ + phosphoenolpyruvate -> ATP + pyruvate in the cytoplasm. pyruvate kinase (EC 2.7.1.40), encoded by CDC19 [YAL038W] or PYK2 [I2GVU3_TETBL].
- H2O + L-arginine -> ornithine + urea in the cytoplasm. arginase (EC 3.5.3.1), encoded by CAR1 [I2GYR4_TETBL].
- carbamoyl phosphate + ornithine -> H+ + L-citrulline + phosphate in the cytoplasm. ornithine carbamoyltransferase (EC 2.1.3.3), encoded by ARG3 [I2H3T2_TETBL].
- ATP + L-aspartate + L-citrulline <-> (N(omega)-L-arginino)succinic acid + AMP + diphosphate + H+ in the cytoplasm. argininosuccinate synthase (EC 6.3.4.5), encoded by ARG1 [I2H1W7_TETBL].
- H+ + ornithine -> CO2 + putrescine in the cytoplasm. ornithine decarboxylase (EC 4.1.1.17), encoded by SPE1 [I2H5L5_TETBL].
- ATP + H+ + L-2-aminoadipate + NADPH -> AMP + diphosphate + L-allysine + NADP(+) in the cytoplasm. L-aminoadipate-semialdehyde dehydrogenase (NADPH) (EC 1.2.1.31, 1.2.1.95, 2.7.8.7), encoded by LYS2 [I2H7T5_TETBL] and LYS5 [I2GZH8_TETBL].
- ATP + shikimate -> 3-phosphoshikimic acid + ADP + H+ in the cytoplasm. shikimate kinase (EC 1.1.1.25, 2.5.1.19, 2.7.1.71, 4.2.1.10, 4.2.3.4), encoded by ARO1 [I2H3E8_TETBL].
- glyceraldehyde 3-phosphate + sedoheptulose 7-phosphate <-> D-erythrose 4-phosphate + D-fructose 6-phosphate in the cytoplasm. transaldolase (EC 2.2.1.2), encoded by NQM1 [YGR043C] or TAL1 [I2GWX7_TETBL].
- D-erythrose 4-phosphate + D-xylulose 5-phosphate <-> D-fructose 6-phosphate + glyceraldehyde 3-phosphate in the cytoplasm. transketolase 2 (EC 2.2.1.1), encoded by TKL2 [I2H7T3_TETBL] or TKL1 [YPR074C].
- D-glucose 6-phosphate <-> D-fructose 6-phosphate in the cytoplasm. glucose-6-phosphate isomerase (EC 5.3.1.9), encoded by PGI1 [I2H8E4_TETBL].
- D-mannose 6-phosphate <-> D-fructose 6-phosphate in the cytoplasm. mannose-6-phosphate isomerase (EC 5.3.1.8), encoded by PMI40 [I2H4C0_TETBL].
- ATP + D-fructose 6-phosphate -> ADP + D-fructose 1,6-bisphosphate + H+ in the cytoplasm. phosphofructokinase (EC 2.7.1.11), encoded by PFK2 [YMR205C] or (PFK1 [I2GZ51_TETBL] and PFK2 [YMR205C]).
- D-fructose 1,6-bisphosphate + H2O -> D-fructose 6-phosphate + phosphate in the cytoplasm. fructose-bisphosphatase (EC 3.1.3.11), encoded by FBP1 [I2GWV2_TETBL].
- glyceraldehyde 3-phosphate + NAD + phosphate <-> 1,3-bisphospho-D-glycerate + H+ + NADH in the cytoplasm. glyceraldehyde-3-phosphate dehydrogenase (EC 1.2.1.12), encoded by TDH3 [YGR192C] or TDH1 [YJL052W] or TDH2 [I2H827_TETBL].
- 1,3-bisphospho-D-glycerate <-> 2,3-bisphospho-D-glyceric acid + H+ in the cytoplasm. diphosphoglyceromutase (EC 5.4.2.11), encoded by GPM1 [I2H153_TETBL].
- 1,3-bisphospho-D-glycerate + ADP <-> 3-phosphonato-D-glycerate(3-) + ATP in the cytoplasm. phosphoglycerate kinase (EC 2.7.2.3), encoded by PGK1 [I2H3I0_TETBL].
- 3-phosphonato-D-glycerate(3-) <-> 2-phospho-D-glyceric acid in the cytoplasm. phosphoglycerate mutase (EC 5.4.2.11), encoded by YOR283W [I2H2L0_TETBL] or GPM1 [I2H153_TETBL].
- D-xylulose 5-phosphate + ribose-5-phosphate <-> glyceraldehyde 3-phosphate + sedoheptulose 7-phosphate in the cytoplasm. transketolase 1 (EC 2.2.1.1), encoded by TKL2 [I2H7T3_TETBL] or TKL1 [YPR074C].
- dihydroxyacetone phosphate <-> glyceraldehyde 3-phosphate in the cytoplasm. triose-phosphate isomerase (EC 5.3.1.1), encoded by TPI1 [I2H910_TETBL].
- ATP + sedoheptulose 7-phosphate -> ADP + H+ + sedoheptulose 1,7-bisphosphate in the cytoplasm. phosphofructokinase (s7p) (EC 2.7.1.11), encoded by PFK2 [YMR205C] or (PFK1 [I2GZ51_TETBL] and PFK2 [YMR205C]).
- sedoheptulose 1,7-bisphosphate -> phosphate + sedoheptulose 7-phosphate in the cytoplasm. sedoheptulose bisphosphatase (EC 3.1.3.37), encoded by SHB17 [I2GZD7_TETBL].
- guanine + PRPP -> diphosphate + GMP in the cytoplasm. guanine phosphoribosyltransferase (EC 2.4.2.8), encoded by HPT1 [I2GV96_TETBL].
- hypoxanthine + PRPP -> diphosphate + IMP in the cytoplasm. hypoxanthine phosphoribosyltransferase (Hypoxanthine) (EC 2.4.2.8), encoded by HPT1 [I2GV96_TETBL].
- H2O + L-glutamine + PRPP -> 5-phosphoribosylamine + diphosphate + L-glutamate in the cytoplasm. phosphoribosylpyrophosphate amidotransferase (EC 2.4.2.14), encoded by ADE4 [I2H288_TETBL].
- D-ribulose 5-phosphate <-> D-xylulose 5-phosphate in the cytoplasm. ribulose 5-phosphate 3-epimerase (EC 5.1.3.1), encoded by RPE1 [I2GZP2_TETBL].
- isopentenyl diphosphate <-> prenyl diphosphate(3-) in the cytoplasm. isopentenyl-diphosphate D-isomerase (EC 5.3.3.2), encoded by IDI1 [I2GYQ9_TETBL].
- (R)-mevalonate + CTP -> (R)-5-phosphomevalonic acid + CDP + H+ in the cytoplasm. mevalonate kinase (ctp) (EC 2.7.1.36), encoded by ERG12 [I2H2M4_TETBL].
- ATP + CDP -> ADP + CTP in the cytoplasm. nucleoside diphosphate kinase (EC 2.7.4.6), encoded by YNK1 [I2GUT2_TETBL].
- (R)-mevalonate + GTP -> (R)-5-phosphomevalonic acid + GDP + H+ in the cytoplasm. mevalonate kinase (gtp) (EC 2.7.1.36), encoded by ERG12 [I2H2M4_TETBL].
- (R)-mevalonate + UTP -> (R)-5-phosphomevalonic acid + H+ + UDP in the cytoplasm. mevalonate kinase (UTP) (EC 2.7.1.36), encoded by ERG12 [I2H2M4_TETBL].
- acetyl-CoA + ATP + bicarbonate -> ADP + H+ + malonyl-CoA + phosphate in the cytoplasm. acetyl-CoA carboxylase, reaction (EC 6.3.4.14), encoded by BPL1 [I2H5V8_TETBL] and ACC1 [I2H6X2_TETBL].
- acetyl-CoA + glyoxylate + H2O -> (S)-malate + CoA + H+ in the cytoplasm. malate synthase (EC 2.3.3.9), encoded by DAL7 [YIR031C] or MLS1 [I2GXW6_TETBL].
- D-erythrose 4-phosphate + H2O + phosphoenolpyruvate -> 7-phospho-2-dehydro-3-deoxy-D-arabino-heptonic acid + phosphate in the mitochondrion. 2-deoxy-D-arabino-heptulosonate 7-phosphate synthetase (EC 2.5.1.54), encoded by ARO3 [I2H4K9_TETBL] or ARO4 [I2GV31_TETBL].
- 2-hexaprenyl-6-methoxyphenol + oxygen -> 2-hexaprenyl-6-methoxy-1,4-benzoquinone + H2O in the mitochondrion. 2-hexaprenyl-6-methoxyphenol monooxygenase (EC 1.14.13.-, 2.1.1.114, 2.1.1.201, 2.1.1.64, 2.7.-.-), encoded by COQ4 [I2H7L4_TETBL] and COQ8 [I2GXD5_TETBL] and COQ6 [I2GW56_TETBL] and COQ9 [I2H404_TETBL] and COQ5 [I2H369_TETBL] and COQ3 [I2GY73_TETBL] and CAT5 [I2GVC2_TETBL].
- 2-hexaprenyl-6-methoxy-1,4-benzoquinone + S-adenosyl-L-methionine -> 2-hexaprenyl-6-methoxy-3-methyl-1,4-benzoquinone + H+ + S-adenosyl-L-homocysteine in the mitochondrion. 2-hexaprenyl-6-methoxy-1,4-benzoquinone methyltransferase (EC 1.14.13.-, 2.1.1.114, 2.1.1.201, 2.1.1.64, 2.7.-.-), encoded by COQ4 [I2H7L4_TETBL] and COQ8 [I2GXD5_TETBL] and COQ6 [I2GW56_TETBL] and COQ9 [I2H404_TETBL] and COQ5 [I2H369_TETBL] and COQ3 [I2GY73_TETBL] and CAT5 [I2GVC2_TETBL].
- 2-hexaprenyl-6-methoxy-3-methyl-1,4-benzoquinone + H+ + NADH + oxygen -> 2-hexaprenyl-5-hydroxy-6-methoxy-3-methyl-1,4-benzoquinone + H2O + NAD in the mitochondrion. quinone oxidoreductase (EC 1.14.13.-, 2.1.1.114, 2.1.1.201, 2.1.1.64, 2.7.-.-), encoded by COQ4 [I2H7L4_TETBL] and COQ8 [I2GXD5_TETBL] and COQ6 [I2GW56_TETBL] and COQ9 [I2H404_TETBL] and COQ5 [I2H369_TETBL] and COQ3 [I2GY73_TETBL] and CAT5 [I2GVC2_TETBL].
- 2-hexaprenyl-5-hydroxy-6-methoxy-3-methyl-1,4-benzoquinone + H+ + S-adenosyl-L-methionine -> S-adenosyl-L-homocysteine + ubiquinol-6 in the mitochondrion. hexaprenyldihydroxybenzoate methyltransferase (EC 1.14.13.-, 2.1.1.114, 2.1.1.201, 2.1.1.64, 2.7.-.-), encoded by COQ4 [I2H7L4_TETBL] and COQ8 [I2GXD5_TETBL] and COQ6 [I2GW56_TETBL] and COQ9 [I2H404_TETBL] and COQ5 [I2H369_TETBL] and COQ3 [I2GY73_TETBL] and CAT5 [I2GVC2_TETBL].
- (2S)-2-isopropyl-3-oxosuccinate + H+ -> 4-methyl-2-oxopentanoate + CO2 in the mitochondrion. 2-oxo-4-methyl-3-carboxypentanoate decarboxylation (EC 2.6.1.42), encoded by BAT1 [I2H598_TETBL].
- 2-oxoglutarate + L-leucine <-> 4-methyl-2-oxopentanoate + L-glutamate in the mitochondrion. leucine transaminase (EC 2.6.1.42), encoded by BAT1 [I2H598_TETBL].
- 2-acetamido-5-oxopentanoate + L-glutamate -> 2-oxoglutarate + N(2)-acetyl-L-ornithine in the mitochondrion. acteylornithine transaminase (EC 2.6.1.11), encoded by ARG8 [I2H7G1_TETBL].
- 2-oxoglutarate + L-isoleucine <-> (S)-3-methyl-2-oxopentanoate + L-glutamate in the mitochondrion. isoleucine transaminase (EC 2.6.1.42), encoded by BAT1 [I2H598_TETBL].
- L-glutamate + oxaloacetate -> 2-oxoglutarate + L-aspartate in the mitochondrion. aspartate transaminase (EC 2.6.1.1), encoded by AAT1 [I2H8S6_TETBL].
- 2-oxoglutarate + erythro-4-hydroxy-L-glutamic acid -> 4-hydroxy-2-oxoglutarate + L-glutamate in the mitochondrion. L-erythro-4-hydroxyglutamate:2-oxoglutarate aminotransferase (EC 2.6.1.1), encoded by AAT1 [I2H8S6_TETBL].
- ATP + L-glutamate + tRNA(Glu) -> AMP + diphosphate + Glu-tRNA(Glu) in the mitochondrion. glutamyl-tRNA synthetase (EC 6.1.1.17), encoded by MSE1 [I2H4H0_TETBL].
- acetyl-CoA + L-glutamate <-> CoA + H+ + N-acetyl-L-glutamate in the mitochondrion. N-acteylglutamate synthase (EC 2.3.1.1, 2.3.1.35), encoded by ARG2 [I2H126_TETBL] or ARG7 [I2H0J2_TETBL].
- ATP + N-acetyl-L-glutamate -> ADP + N-acetyl-L-gamma-glutamyl phosphate in the mitochondrion. acetylglutamate kinase (EC 1.2.1.38, 2.7.2.8), encoded by ARG5,6 [I2H1L3_TETBL].
- H+ + N-acetyl-L-gamma-glutamyl phosphate + NADPH -> 2-acetamido-5-oxopentanoate + NADP(+) + phosphate in the mitochondrion. N-acetyl-g-glutamyl-phosphate reductase (EC 1.2.1.38, 2.7.2.8), encoded by ARG5,6 [I2H1L3_TETBL].
- acetaldehyde + H2O + NADP(+) -> acetate + 2 H+ + NADPH in the mitochondrion. aldehyde dehydrogenase (acetylaldehyde, NADP) (EC 1.2.1.5), encoded by ALD5 [I2H5S2_TETBL] or ALD4 [YOR374W].
- acetate + ATP + CoA -> acetyl-CoA + AMP + diphosphate in the mitochondrion. acetyl-CoA synthetase (EC 6.2.1.1), encoded by ACS1 [I2H7P1_TETBL].
- 3-methyl-2-oxobutanoate + acetyl-CoA + H2O -> 2-isopropylmalate + CoA + H+ in the mitochondrion. 2-isopropylmalate synthase (EC 2.3.3.13), encoded by LEU4 [I2GXX6_TETBL].
- 2 acetyl-CoA <-> acetoacetyl-CoA + CoA in the mitochondrion. acetyl-CoA C-acetyltransferase (EC 2.3.1.9), encoded by ERG10 [I2GV12_TETBL].
- acetoacetyl-CoA + acetyl-CoA + H2O -> 3-hydroxy-3-methylglutaryl-CoA + CoA + H+ in the mitochondrion. hydroxymethylglutaryl CoA synthase (EC 2.3.3.10), encoded by ERG13 [I2H7E2_TETBL].
- acetyl-CoA + ATP + bicarbonate -> ADP + H+ + malonyl-CoA + phosphate in the mitochondrion. acetyl-Coa carboxylase (EC 6.3.4.14, 6.4.1.2), encoded by HFA1 [YMR207C].
- acetyl-CoA + H2O + oxaloacetate -> citrate + CoA + H+ in the mitochondrion. citrate synthase (EC 2.3.3.1), encoded by CIT1 [I2H3H6_TETBL] or CIT3 [I2H1R7_TETBL].
- citrate <-> cis-aconitate + H2O in the mitochondrion. citrate to cis-aconitate(3-) (EC 4.2.1.3), encoded by ACO1 [YLR304C].
- cis-aconitate + H2O <-> isocitrate in the mitochondrion. cis-aconitate(3-) to isocitrate (EC 4.2.1.3), encoded by ACO1 [YLR304C].
- isocitrate + NAD -> 2-oxoglutarate + CO2 + NADH in the mitochondrion. isocitrate dehydrogenase (NAD+) (EC 1.1.1.41), encoded by IDH1 [I2GZG0_TETBL] and IDH2 [I2GY64_TETBL].
- 2-oxoglutarate + H+ + lipoamide -> CO2 + S(8)-succinyldihydrolipoamide in the mitochondrion. oxoglutarate dehydrogenase (lipoamide) (EC 1.2.4.2, 1.8.1.4, 2.3.1.61), encoded by KGD2 [I2H7R0_TETBL] and LPD1 [I2H308_TETBL] and KGD1 [I2H4X9_TETBL].
- CoA + S(8)-succinyldihydrolipoamide -> dihydrolipoamide + succinyl-CoA in the mitochondrion. oxoglutarate dehydrogenase (dihydrolipoamide S-succinyltransferase) (EC 1.2.4.2, 1.8.1.4, 2.3.1.61), encoded by KGD2 [I2H7R0_TETBL] and LPD1 [I2H308_TETBL] and KGD1 [I2H4X9_TETBL].
- dihydrolipoamide + NAD -> H+ + lipoamide + NADH in the mitochondrion. glycine-cleavage complex (lipoamide) (EC 1.2.4.2, 1.4.4.2, 1.8.1.4, 2.1.2.10, 2.3.1.61), encoded by (GCV3 [I2H426_TETBL] and GCV1 [I2H784_TETBL] and LPD1 [I2H308_TETBL] and GCV2 [I2H6V4_TETBL]) or (KGD2 [I2H7R0_TETBL] and LPD1 [I2H308_TETBL] and KGD1 [I2H4X9_TETBL]).
- H+ + L-glycine + lipoamide -> CO2 + S(8)-aminomethyldihydrolipoamide in the mitochondrion. glycine-cleavage complex (lipoamide) (EC 1.4.4.2, 1.8.1.4, 2.1.2.10), encoded by GCV3 [I2H426_TETBL] and GCV1 [I2H784_TETBL] and LPD1 [I2H308_TETBL] and GCV2 [I2H6V4_TETBL].
- S(8)-aminomethyldihydrolipoamide + THF -> 5,10-methylenetetrahydrofolate + ammonium + dihydrolipoamide in the mitochondrion. glycine-cleavage system (lipoamide) (EC 1.4.4.2, 1.8.1.4, 2.1.2.10), encoded by GCV3 [I2H426_TETBL] and GCV1 [I2H784_TETBL] and LPD1 [I2H308_TETBL] and GCV2 [I2H6V4_TETBL].